Mitochondrial fatty acid beta-oxidation in Baryphthengus martii

Class: Lipid metabolism. Proteins placed by automatic annotation (unreviewed entries).

Member: long-chain-acyl-CoA dehydrogenase (EC 1.3.8.8). Genes: Acadl (BARMAR_R03389, A0A7K9EQ72)
  hexanoyl-CoA + oxidized [electron-transfer flavoprotein] + H(+) = (2E)-hexenoyl-CoA + reduced [electron-transfer flavoprotein] [RHEA:43464]
  oxidized [electron-transfer flavoprotein] + hexadecanoyl-CoA + H(+) = (2E)-hexadecenoyl-CoA + reduced [electron-transfer flavoprotein] [RHEA:43448]
  tetradecanoyl-CoA + oxidized [electron-transfer flavoprotein] + H(+) = (2E)-tetradecenoyl-CoA + reduced [electron-transfer flavoprotein] [RHEA:47316]
  dodecanoyl-CoA + oxidized [electron-transfer flavoprotein] + H(+) = (2E)-dodecenoyl-CoA + reduced [electron-transfer flavoprotein] [RHEA:47296]
  decanoyl-CoA + oxidized [electron-transfer flavoprotein] + H(+) = (2E)-decenoyl-CoA + reduced [electron-transfer flavoprotein] [RHEA:48176]
  octanoyl-CoA + oxidized [electron-transfer flavoprotein] + H(+) = (2E)-octenoyl-CoA + reduced [electron-transfer flavoprotein] [RHEA:48180]
  oxidized [electron-transfer flavoprotein] + (9Z)-octadecenoyl-CoA + H(+) = (2E,9Z)-octadecadienoyl-CoA + reduced [electron-transfer flavoprotein] [RHEA:47300]
  a long-chain 2,3-saturated fatty acyl-CoA + oxidized [electron-transfer flavoprotein] + H(+) = a long-chain (2E)-enoyl-CoA + reduced [electron-transfer flavoprotein] [RHEA:17721]
  eicosanoyl-CoA + oxidized [electron-transfer flavoprotein] + H(+) = (2E)-eicosenoyl-CoA + reduced [electron-transfer flavoprotein] [RHEA:47236]
  octadecanoyl-CoA + oxidized [electron-transfer flavoprotein] + H(+) = (2E)-octadecenoyl-CoA + reduced [electron-transfer flavoprotein] [RHEA:47240]
  (5Z)-tetradecenoyl-CoA + oxidized [electron-transfer flavoprotein] + H(+) = (2E,5Z)-tetradecadienoyl-CoA + reduced [electron-transfer flavoprotein] [RHEA:47448]
  docosanoyl-CoA + oxidized [electron-transfer flavoprotein] + H(+) = (2E)-docosenoyl-CoA + reduced [electron-transfer flavoprotein] [RHEA:47228]
  tetracosanoyl-CoA + oxidized [electron-transfer flavoprotein] + H(+) = (2E)-tetracosenoyl-CoA + reduced [electron-transfer flavoprotein] [RHEA:47232]
